Cell cycle organisation > mitosis and meiosis > meiotic recombination > meiotic crossover > FANCM-MHF DNA remodeling complex > DNA translocase component FANCM
Lactuca sativa, MapMan bin assignment (PLAZA 5.0)

Identifier: 13.3.5.5.4.1
Parent bin: Cell cycle organisation > mitosis and meiosis > meiotic recombination > meiotic crossover > FANCM-MHF DNA remodeling complex

Genes assigned to this bin (1):
- Lsat_1_v5_gn_8_141780
